Transport, Outer Membrane Porin in Pseudohongiella acticola KCTC 42131
Subsystem of EMBL GEMs Pseudohongiella acticola KCTC 42131, a genome-scale metabolic model of Pseudohongiella acticola KCTC 42131. It holds 57 reactions and 3 genes.
The model file names no subsystems; reactions are grouped by the subsystem or pathway that their identifiers have in BiGG, VMH, KEGG or MetaCyc, so a group may be only a fragment of its pathway.

reaction | equation | compartment | EC | gene rule | PMID
ACtex: Acetate transport via diffusion (extracellular to periplasm) | Acetate [extracellular space] <=> Acetate [periplasm] | several | - | WP_070118197.1 or WP_070118891.1 | -
ARGtex: L-arginine transport via diffusion (extracellular to periplasm) | L-Arginine [extracellular space] <=> L-Arginine [periplasm] | several | - | - | -
ASNtex: L-asparagine transport via diffusion (extracellular to periplasm) | L-Asparagine [extracellular space] <=> L-Asparagine [periplasm] | several | - | - | -
ASO3tex: Arsenite transport via diffusion (extracellular to periplasm) | Arsenite [extracellular space] <=> Arsenite [periplasm] | several | - | - | -
BUTtex: Butyrate transport via diffusion (extracellular to periplasm) | Butyrate (n-C4:0) [extracellular space] <=> Butyrate (n-C4:0) [periplasm] | several | - | WP_070118197.1 or WP_070118891.1 | -
CA2tex: Calcium (Ca+2) transport via diffusion (extracellular to periplasm) | Calcium [extracellular space] <=> Calcium [periplasm] | several | 3.6.3.8 | WP_070118197.1 or WP_070118891.1 | -
CD2tex: Cadmium (Cd+2) transport via diffusion (extracellular to periplasm) | Cadmium [extracellular space] <=> Cadmium [periplasm] | several | - | WP_070118197.1 or WP_070118891.1 | -
CLtex: Chloride (Cl-1) transport via diffusion (extracellular to periplasm) | Chloride [extracellular space] <=> Chloride [periplasm] | several | - | WP_070118197.1 or WP_070118891.1 | -
CO2tex: CO2 transport via diffusion (extracellular to periplasm) | CO2 [extracellular space] <=> CO2 [periplasm] | several | - | WP_070118197.1 or WP_070118891.1 | -
COBALT2tex: Cobalt (Co+2) transport via diffusion (extracellular to periplasm) | Co2+ [extracellular space] <=> Co2+ [periplasm] | several | - | WP_070118197.1 or WP_070118891.1 | -
CU2tex: Copper (Cu+2) transport via diffusion (extracellular to periplasm) | Cu2+ [extracellular space] <=> Cu2+ [periplasm] | several | - | WP_070118197.1 or WP_070118891.1 | -
CUtex: Copper (Cu+1) transport via diffusion (extracellular to periplasm) | Cu+ [extracellular space] <=> Cu+ [periplasm] | several | - | WP_070118197.1 or WP_070118891.1 | -
CYStex: L-cysteine transport via diffusion (extracellular to periplasm) | L-Cysteine [extracellular space] <=> L-Cysteine [periplasm] | several | - | - | -
DALAtex: D-Alanine transport via diffusion (extracellular to periplasm) | D-Alanine [extracellular space] <=> D-Alanine [periplasm] | several | - | - | -
DCAtex: Decanoate transport via diffusion (extracellular to periplasm) | Decanoate (n-C10:0) [extracellular space] <=> Decanoate (n-C10:0) [periplasm] | several | - | - | -
ETHAtex: Ethanolamine transport via diffusion (extracellular) | Ethanolamine [extracellular space] <=> Ethanolamine [periplasm] | several | - | - | -
ETOHtex: Ethanol transport via diffusion (extracellular to periplasm) | Ethanol [extracellular space] <=> Ethanol [periplasm] | several | - | WP_070118197.1 or WP_070118891.1 | -
FE2tex: Iron (II) transport via diffusion (extracellular to periplasm) | Fe2+ [extracellular space] <=> Fe2+ [periplasm] | several | - | WP_070118197.1 or WP_070118891.1 | -
FE3tex: Iron (III) transport via diffusion (extracellular to periplasm) | Fe3+ [extracellular space] <=> Fe3+ [periplasm] | several | - | WP_070118197.1 or WP_070118891.1 | -
FORtex: Formate transport via diffusion (extracellular to periplasm) | Formate [extracellular space] <=> Formate [periplasm] | several | - | WP_070118197.1 or WP_070118891.1 | -
G3PCtex: Glycero-3-phosphocholine transport via diffusion (extracellular to periplasm) | Sn-Glycero-3-phosphocholine [extracellular space] <=> Sn-Glycero-3-phosphocholine [periplasm] | several | - | - | -
G3PItex: Glycero-3-phospho-1-inositol transport via diffusion (extracellular to periplasm) | Sn-Glycero-3-phospho-1-inositol [extracellular space] <=> Sn-Glycero-3-phospho-1-inositol [periplasm] | several | - | - | -
G3PStex: Glycerophosphserine transport via diffusion (extracellular to periplasm) | Glycerophosphoserine [extracellular space] <=> Glycerophosphoserine [periplasm] | several | - | - | -
GLCtex: Glucose transport via diffusion (extracellular to periplasm) | D-Glucose [extracellular space] <=> D-Glucose [periplasm] | several | - | - | -
GLNtex: L-glutamine transport via diffusion (extracellular to periplasm) | L-Glutamine [extracellular space] <=> L-Glutamine [periplasm] | several | - | - | -
GLYC3Ptex: Glycerol-3-phosphate transport via diffusion (extracellular to periplasm) | Glycerol 3-phosphate [extracellular space] <=> Glycerol 3-phosphate [periplasm] | several | - | - | -
GLYCtex: Glycerol transport via diffusion (extracellular to periplasm) | Glycerol [extracellular space] <=> Glycerol [periplasm] | several | - | WP_070118197.1 or WP_070118891.1 | -
H2Otex: H2O transport via diffusion (extracellular to periplasm) | H2O [extracellular space] <=> H2O [periplasm] | several | - | WP_070118197.1 or WP_070118891.1 or WP_070119047.1 (can also be spontaneous) | -
H2Stex: H2s transport via diffusion (extracellular to periplasm) | Hydrogen sulfide [extracellular space] <=> Hydrogen sulfide [periplasm] | several | - | - | -
H2tex: Hydrogen transport via diffusion (extracellular to periplasm) | H2 [extracellular space] <=> H2 [periplasm] | several | - | WP_070118197.1 or WP_070118891.1 | -
Htex: Proton transport via diffusion (extracellular to periplasm) | H+ [extracellular space] <=> H+ [periplasm] | several | - | WP_070118197.1 or WP_070118891.1 | -
HYXNtex: Hypoxanthine transport via diffusion (extracellular to periplasm) | Hypoxanthine [extracellular space] <=> Hypoxanthine [periplasm] | several | - | WP_070118197.1 or WP_070118891.1 | -
ILEtex: L-isoleucine transport via diffusion (extracellular to periplasm) | L-Isoleucine [extracellular space] <=> L-Isoleucine [periplasm] | several | - | WP_070118197.1 or WP_070118891.1 | -
Ktex: Potassium transport via diffusion (extracellular to periplasm) | Potassium [extracellular space] <=> Potassium [periplasm] | several | - | WP_070118197.1 or WP_070118891.1 | -
LEUtex: L-leucine transport via diffusion (extracellular to periplasm) | L-Leucine [extracellular space] <=> L-Leucine [periplasm] | several | - | WP_070118197.1 or WP_070118891.1 | -
LYStex: L-lysine transport via diffusion (extracellular to periplasm) | L-Lysine [extracellular space] <=> L-Lysine [periplasm] | several | - | WP_070118197.1 or WP_070118891.1 | -
MEOHtex: Methanol transport via diffusion (extracellular to periplasm) | Methanol [extracellular space] <=> Methanol [periplasm] | several | - | WP_070118197.1 or WP_070118891.1 | -
MG2tex: Magnesium (Mg+2) transport via diffusion (extracellular to periplasm) | Magnesium [extracellular space] <=> Magnesium [periplasm] | several | - | WP_070118197.1 or WP_070118891.1 | -
MNtex: Manganese (Mn+2) transport via diffusion (extracellular to periplasm) | Mn2+ [extracellular space] <=> Mn2+ [periplasm] | several | - | WP_070118197.1 or WP_070118891.1 | -
MSO3tex: Methanesulfonate transport via diffusion (extracellular to periplasm) | Methanesulfonate [extracellular space] <=> Methanesulfonate [periplasm] | several | - | WP_070118197.1 or WP_070118891.1 | -
NAtex: Sodium transport via diffusion (extracellular to periplasm) | Sodium [extracellular space] <=> Sodium [periplasm] | several | - | WP_070118197.1 or WP_070118891.1 | -
NH4tex: Ammonia transport via diffusion (extracellular to periplasm) | Ammonium [extracellular space] <=> Ammonium [periplasm] | several | - | WP_070118197.1 or WP_070118891.1 (can also be spontaneous) | -
NI2tex: Nickel transport via diffusion (extracellular to periplasm) | Nickel [extracellular space] <=> Nickel [periplasm] | several | - | WP_070118197.1 or WP_070118891.1 | -
NO2tex: Nitrite transport via diffusion (extracellular to periplasm) | Nitrite [extracellular space] <=> Nitrite [periplasm] | several | - | WP_070118197.1 or WP_070118891.1 | -
NO3tex: Nitrate transport via diffusion (extracellular to periplasm) | Nitrate [extracellular space] <=> Nitrate [periplasm] | several | - | WP_070118197.1 or WP_070118891.1 | -
OCTAtex: Octanoate transport via diffusion (extracellular to periplasm) | Octanoate (n-C8:0) [extracellular space] <=> Octanoate (n-C8:0) [periplasm] | several | - | - | -
PItex: Phosphate transport via diffusion (extracellular to periplasm) | Phosphate [extracellular space] <=> Phosphate [periplasm] | several | - | WP_070118197.1 or WP_070118891.1 | -
PPAtex: Propionate transport via diffusion | Propionate (n-C3:0) [extracellular space] <=> Propionate (n-C3:0) [periplasm] | several | - | WP_070118197.1 or WP_070118891.1 | -
PROGLYtex: L-Prolinylglycine transport via diffusion (extracellular to periplasm) | L-Prolinylglycine [extracellular space] <=> L-Prolinylglycine [periplasm] | several | - | - | -
PYRtex: Pyruvate transport via diffusion (extracellular to periplasm) | Pyruvate [extracellular space] <=> Pyruvate [periplasm] | several | - | WP_070118197.1 or WP_070118891.1 | -
SO3tex: Sulfite transport via diffusion (extracellular to periplasm) | Sulfite [extracellular space] <=> Sulfite [periplasm] | several | - | WP_070118197.1 or WP_070118891.1 | -
SO4tex: Sulfate transport via diffusion (extracellular to periplasm) | Sulfate [extracellular space] <=> Sulfate [periplasm] | several | - | WP_070118197.1 or WP_070118891.1 | -
TARTRDtex: D-tartrate transport via diffusion (extracellular to periplasm) | D-tartrate [extracellular space] <=> D-tartrate [periplasm] | several | - | - | -
THRtex: L-threonine transport via diffusion (extracellular to periplasm) | L-Threonine [extracellular space] <=> L-Threonine [periplasm] | several | - | - | -
TSULtex: Thiosulfate transport via diffusion (extracellular to periplasm) | Thiosulfate [extracellular space] <=> Thiosulfate [periplasm] | several | - | WP_070118197.1 or WP_070118891.1 | -
VALtex: L-valine transport via diffusion (extracellular to periplasm) | L-Valine [extracellular space] <=> L-Valine [periplasm] | several | - | WP_070118197.1 or WP_070118891.1 | -
Zn2tex: Zinc (Zn+2) transport via diffusion (extracellular to periplasm) | Zinc [extracellular space] <=> Zinc [periplasm] | several | - | WP_070118197.1 or WP_070118891.1 | -

Genes: WP_070118197.1, WP_070118891.1, WP_070119047.1